MapMan bin: Cytoskeleton organisation > microfilament network
Species: Fragaria vesca
Database: MapMan bin assignment (PLAZA 5.0)
Identifier: 20.2
Parent bin: Cytoskeleton organisation
Child terms with annotated genes: Cytoskeleton organisation > microfilament network > actin filament protein (6); Cytoskeleton organisation > microfilament network > actin polymerisation (58); Cytoskeleton organisation > microfilament network > actin organisation (4); Cytoskeleton organisation > microfilament network > myosin microfilament-based motor protein activities (19); Cytoskeleton organisation > microfilament network > actin-membrane compartment interaction (7)

Cytoskeleton organisation > microfilament network > actin filament protein (6):
FvH4_1g23490, FvH4_3g35960, FvH4_5g10190, FvH4_6g13940, FvH4_6g22300, FvH4_7g22410

Cytoskeleton organisation > microfilament network > actin polymerisation (58):
FvH4_6g14260, FvH4_3g33280, FvH4_6g06480, FvH4_6g41540, FvH4_3g38450, FvH4_1g00460, FvH4_3g13510, FvH4_6g33211, FvH4_4g03580, FvH4_7g09830, FvH4_2g01430, FvH4_6g53870, FvH4_2g41080, FvH4_7g29541, FvH4_3g35350, FvH4_1g04380, FvH4_5g38180, FvH4_4g35240, FvH4_7g13880, FvH4_4g13710, FvH4_3g27480, FvH4_3g21670, FvH4_1g01040, FvH4_4g07730, FvH4_5g24610,
FvH4_5g11640, FvH4_3g12410, FvH4_1g06461, FvH4_2g35200, FvH4_5g24110, FvH4_1g06470, FvH4_7g15590, FvH4_6g10280, FvH4_6g43690, FvH4_5g16231, FvH4_1g17500, FvH4_2g37030, FvH4_4g18160, FvH4_4g04380, FvH4_3g23730, FvH4_3g07780, FvH4_3g27410, FvH4_6g06571, FvH4_2g17780, FvH4_2g12750, FvH4_2g26231, FvH4_7g31960, FvH4_2g21520, FvH4_6g23900, FvH4_4g25180,
FvH4_5g14490, FvH4_7g21550, FvH4_1g19040, FvH4_5g02051, FvH4_6g32550, FvH4_6g37551, FvH4_6g01330, FvH4_5g31200

Cytoskeleton organisation > microfilament network > actin organisation (4):
FvH4_2g08710 FvH4_3g27660 FvH4_4g00550 FvH4_6g51930

Cytoskeleton organisation > microfilament network > myosin microfilament-based motor protein activities (19):
- FvH4_1g02010
- FvH4_1g08090
- FvH4_1g28751
- FvH4_2g20160
- FvH4_2g22050
- FvH4_2g22220
- FvH4_2g23580
- FvH4_2g28600
- FvH4_2g30900
- FvH4_3g01270
- FvH4_3g21010
- FvH4_3g41090
- FvH4_4g05270
- FvH4_4g34051
- FvH4_4g37130
- FvH4_5g16010
- FvH4_6g02450
- FvH4_6g02500
- FvH4_6g09370

Cytoskeleton organisation > microfilament network > actin-membrane compartment interaction (7):
- FvH4_1g19623
- FvH4_2g24780
- FvH4_4g00822
- FvH4_7g26161
- FvH4_5g34781
- FvH4_2g23102
- FvH4_3g40650
